Organism: Secundilactobacillus similis DSM 23365 = JCM 2765. Proteins placed by automatic annotation (unreviewed entries).

Member: phosphatidylglycerol--prolipoprotein diacylglyceryl transferase (EC 2.5.1.145). Genes: lgt (FD14_GL002713, A0A0R2EVR3)
  L-cysteinyl-[prolipoprotein] + a 1,2-diacyl-sn-glycero-3-phospho-(1'-sn-glycerol) = an S-1,2-diacyl-sn-glyceryl-L-cysteinyl-[prolipoprotein] + sn-glycerol 1-phosphate + H(+) [RHEA:56712]

Pathway: lipoprotein biosynthesis (diacylglyceryl transfer) (protein modification) in Secundilactobacillus similis DSM 23365 = JCM 2765.
